Peptidoglycan biosynthesis in Methyloceanibacter superfactus

Class: Cell wall biogenesis. Proteins placed by automatic annotation (unreviewed entries).

Member: D-alanine--D-alanine ligase (EC 6.3.2.4). Genes: ddl (AUC69_11595, A0A1E3VXT6)
  2 D-alanine + ATP = D-alanyl-D-alanine + ADP + phosphate + H(+) [RHEA:11224]
Member: UDP-N-acetylmuramate dehydrogenase (EC 1.3.1.98). Genes: murB (AUC69_11590, A0A1E3VW25)
  UDP-N-acetyl-alpha-D-muramate + NADP(+) = UDP-N-acetyl-3-O-(1-carboxyvinyl)-alpha-D-glucosamine + NADPH + H(+) [RHEA:12248]
Member: UDP-N-acetylmuramoyl-L-alanine--D-glutamate ligase (EC 6.3.2.9). Genes: murD (AUC69_11570, A0A1E3VWT5)
  UDP-N-acetyl-alpha-D-muramoyl-L-alanine + D-glutamate + ATP = UDP-N-acetyl-alpha-D-muramoyl-L-alanyl-D-glutamate + ADP + phosphate + H(+) [RHEA:16429]
Member: UDP-N-acetylmuramate--L-alanine ligase (EC 6.3.2.8). Genes: murC (AUC69_11585, A0A1E3VW20)
  UDP-N-acetyl-alpha-D-muramate + L-alanine + ATP = UDP-N-acetyl-alpha-D-muramoyl-L-alanine + ADP + phosphate + H(+) [RHEA:23372]
Member: peptidoglycan glycosyltransferase (EC 2.4.99.28). Genes: mtgA (AUC69_01825, A0A1E3VRA3), AUC69_05355 (A0A1E3W797), mrdB (AUC69_06695, A0A1E3W8V2)
  [GlcNAc-(1->4)-Mur2Ac(oyl-L-Ala-gamma-D-Glu-L-Lys-D-Ala-D-Ala)](n)-di-trans,octa-cis-undecaprenyl diphosphate + beta-D-GlcNAc-(1->4)-Mur2Ac(oyl-L-Ala-gamma-D-Glu-L-Lys-D-Ala-D-Ala)-di-trans,octa-cis-undecaprenyl diphosphate = [GlcNAc-(1->4)-Mur2Ac(oyl-L-Ala-gamma-D-Glu-L-Lys-D-Ala-D-Ala)](n+1)-di-trans,octa-cis-undecaprenyl diphosphate + di-trans,octa-cis-undecaprenyl diphosphate + H(+) [RHEA:23708]
Member: UDP-N-acetylmuramoyl-tripeptide--D-alanyl-D-alanine ligase (EC 6.3.2.10). Genes: murF (AUC69_11560, A0A1E3VW17)
  D-alanyl-D-alanine + UDP-N-acetyl-alpha-D-muramoyl-L-alanyl-gamma-D-glutamyl-meso-2,6-diaminopimelate + ATP = UDP-N-acetyl-alpha-D-muramoyl-L-alanyl-gamma-D-glutamyl-meso-2,6-diaminopimeloyl-D-alanyl-D-alanine + ADP + phosphate + H(+) [RHEA:28374]
Member: phospho-N-acetylmuramoyl-pentapeptide-transferase (EC 2.7.8.13). Genes: mraY (AUC69_11565, A0A1E3VW06)
  UDP-N-acetyl-alpha-D-muramoyl-L-alanyl-gamma-D-glutamyl-meso-2,6-diaminopimeloyl-D-alanyl-D-alanine + di-trans,octa-cis-undecaprenyl phosphate = di-trans,octa-cis-undecaprenyl diphospho-N-acetyl-alpha-D-muramoyl-L-alanyl-D-glutamyl-meso-2,6-diaminopimeloyl-D-alanyl-D-alanine + UMP [RHEA:28386]
Member: undecaprenyldiphospho-muramoylpentapeptide beta-N-acetylglucosaminyltransferase (EC 2.4.1.227). Genes: murG (AUC69_11580, A0A1E3VW18)
  di-trans,octa-cis-undecaprenyl diphospho-N-acetyl-alpha-D-muramoyl-L-alanyl-D-glutamyl-meso-2,6-diaminopimeloyl-D-alanyl-D-alanine + UDP-N-acetyl-alpha-D-glucosamine = di-trans,octa-cis-undecaprenyl diphospho-[N-acetyl-alpha-D-glucosaminyl-(1->4)]-N-acetyl-alpha-D-muramoyl-L-alanyl-D-glutamyl-meso-2,6-diaminopimeloyl-D-alanyl-D-alanine + UDP + H(+) [RHEA:31227]
Other members. Genes: AUC69_03990 (A0A1E3VJP8), AUC69_03660 (A0A1E3VLR8), AUC69_14650 (A0A1E3VS91), AUC69_15025 (A0A1E3VSE9), AUC69_13530 (A0A1E3VSY2), AUC69_13815 (A0A1E3VT16), AUC69_11840 (A0A1E3VUU7), murE (AUC69_11555, A0A1E3VW01), AUC69_10010 (A0A1E3VXG1), AUC69_11255 (A0A1E3VXN7), AUC69_10140 (A0A1E3VZB8), AUC69_10215 (A0A1E3VZC8), AUC69_07720 (A0A1E3W4E2), murJ (AUC69_00065, A0A1E3W842), AUC69_00395 (A0A1E3W851), AUC69_00390 (A0A1E3W864), AUC69_06140 (A0A1E3W9N9)
